Tetrahydrobiopterin (BH4) synthesis, recycling, salvage and regulation

Organism: Gallus gallus
Source: Reactome R-GGA-1474151; GO: tetrahydrobiopterin metabolic process (GO:0046146)

Inferred computationally, by protein orthology, from the curated human pathway; names of forms and residue numbers follow that pathway's proteins.

Evidence (PubMed): 18321209, 17555404, 21550412, 10727395

Part of: Metabolism of cofactors

Steps, following the curated links (steps without a link are placed after those that make their inputs):

(1) GCHFR binds to GCH1 and negatively regulates its activity
Inputs: 2 GCHFR pentamer + GCH1 decamer
Outputs: 2GCHFR:GCH1
Takes place in: cytosol
Catalysed by: GCHFR pentamer, enzyme inhibitor activity
Where:
  GCHFR pentamer = complex of 5 GCHFR
  GCH1 decamer = complex of 5 GCH1 dimer
  GCH1 dimer = complex of 2 GCH1
  2GCHFR:GCH1 = complex of 2 GCHFR pentamer, GCH1 decamer
Evidence (PubMed): 16696853, 8502995, 16778797

(2) GCH1 reduces GTP to dihydroneopterin triphosphate
Inputs: GTP + H2O
Outputs: HCOOH + DHNTP
Takes place in: cytosol
Catalysed by: GCH1 decamer, GTP cyclohydrolase I activity (EC 3.5.4.16)
Positive regulators: L-Phe
Inhibitors (-): 2GCHFR:GCH1 | BH4
Where:
  HCOOH = formate
  DHNTP = 7,8-dihydroneopterin 3'-triphosphate(4-)
  L-Phe = L-phenylalanine zwitterion
  BH4 = sapropterin
Evidence (PubMed): 7663943, 8068008
Followed by: step 4

(3) PTPS is phosphorylated by cGMP-dependant protein kinase II
Inputs: 6 ATP + PTPS hexamer
Outputs: 6 ADP + p-PTPS hexamer
Takes place in: cytosol
Catalysed by: PRKG2, cGMP-dependent protein kinase activity (EC 2.7.11.12)
Where:
  PTPS hexamer = complex of 6 PTS
  p-PTPS hexamer = complex of 6 Zn2+, 6 p-S19-PTS
  p-S19-PTS: with O-phospho-L-serine at 19
Evidence (PubMed): 10531334
Followed by: step 4

(4) DHNTP is dephosphorylated by PTPS to PTHP
Inputs: DHNTP
Outputs: PPP + PTHP
Takes place in: cytosol
Catalysed by: p-PTPS hexamer, 6-pyruvoyltetrahydropterin synthase activity (EC 4.2.3.12)
Where:
  PPP = triphosphate ion
  PTHP = dyspropterin
Evidence (PubMed): 7563095, 3536512, 8137809, 10531334, 8307017
Followed by: step 7

(5) Sepiapterin reductase (SPR) is phosphorylated by Ca2+/calmodulin-dependent protein kinase II
Inputs: 2 ATP + SPR dimer
Outputs: 2 ADP + p-SPR dimer
Takes place in: cytosol
Catalysed by: PRKG2, cGMP-dependent protein kinase activity (EC 2.7.11.12)
Where:
  SPR dimer = complex of 2 SPR
  p-SPR dimer = complex of 2 p-S213-SPR
  p-S213-SPR: with O-phospho-L-serine at 213
Evidence (PubMed): 8137944, 11825621
Followed by: step 7

(6) Salvage - Sepiapterin is reduced to q-BH2
Inputs: NADPH + H+ + sepiapterin
Outputs: q-BH2 + NADP+
Takes place in: cytosol
Catalysed by: p-SPR dimer, sepiapterin reductase (NADP+) activity (EC 1.1.1.153)
Where:
  sepiapterin = L-sepiapterin
  q-BH2 = L-erythro-7,8-dihydrobiopterin
Evidence (PubMed): 18511317

(7) PTHP is reduced to BH4 by sepiapterin reductase (SPR)
Inputs: 2 NADPH + PTHP
Outputs: BH4 + 2 NADP+
Takes place in: cytosol
Catalysed by: p-SPR dimer, sepiapterin reductase (NADP+) activity (EC 1.1.1.153)
Evidence (PubMed): 1883349

Members (5): GCH1, GCHFR, PRKG2, PTS, SPR